A KEGG organism pathway
Organism: Pollutimonas thiosulfatoxidans (Prokaryotes > Bacteria > Betaproteobacteria > Pollutimonas)
The steps and any description are KEGG's general ones. This genome's genes are matched to them by orthology.
Only part of this genome's gene assignments is listed here.

[Genes]
thiS (CKA81_00325): sulfur carrier protein [K03154]
moaC (CKA81_00725): cyclic pyranopterin monophosphate synthase [K03637; EC 4.6.1.17]
moaB (CKA81_00710): molybdopterin adenylyltransferase [K03638; EC 2.7.7.75]
moaA (CKA81_00695): GTP 3',8-cyclase [K03639; EC 4.1.99.22]

The pathway described above: Sulfur relay system - Pollutimonas thiosulfatoxidans
KEGG pathway pus04122
Class: Genetic Information Processing > Folding, sorting and degradation
